Organism: Aspergillus vadensis CBS 113365. Proteins placed by automatic annotation (unreviewed entries).

Sub-pathway: isopentenyl diphosphate from (R)-mevalonate
Step 1 of 3: mevalonate kinase (EC 2.7.1.36). Genes: BO88DRAFT_468504 (A0A319D112)
  (R)-mevalonate + ATP = (R)-5-phosphomevalonate + ADP + H(+) [RHEA:17065]
Step 2 of 3: phosphomevalonate kinase (EC 2.7.4.2). Genes: BO88DRAFT_172005 (A0A319CXT7)
  (R)-5-phosphomevalonate + ATP = (R)-5-diphosphomevalonate + ADP [RHEA:16341]
Step 3 of 3: diphosphomevalonate decarboxylase (EC 4.1.1.33). Genes: BO88DRAFT_401463 (A0A319BND8)
  (R)-5-diphosphomevalonate + ATP = isopentenyl diphosphate + ADP + CO2 + phosphate [RHEA:23732]

Pathway: isopentenyl diphosphate biosynthesis via mevalonate pathway (isoprenoid biosynthesis) in Aspergillus vadensis CBS 113365.
